Organism: Hydrogenophaga pseudoflava. Proteins placed by automatic annotation (unreviewed entries).

Sub-pathway: UDP-alpha-D-glucuronate from UDP-alpha-D-glucose
Step 1 of 1: UDP-glucose 6-dehydrogenase (EC 1.1.1.22). Genes: ugd (HPF_17805, A0A4P6X3Y3)
  UDP-alpha-D-glucose + 2 NAD(+) + H2O = UDP-alpha-D-glucuronate + 2 NADH + 3 H(+) [RHEA:23596]

Pathway: UDP-alpha-D-glucuronate biosynthesis (nucleotide-sugar biosynthesis) in Hydrogenophaga pseudoflava.
